# Inositol phosphate metabolism - Luteolibacter ambystomatis
KEGG pathway lamb00562
Organism: Luteolibacter ambystomatis (Prokaryotes > Bacteria > Verrucomicrobiota > Luteolibacter)
Derived from the reference map by orthology, which does not show that the pathway is active here.
Class: Metabolism > Carbohydrate metabolism

[Reactions]
* 1D-myo-Inositol 3-phosphate => myo-Inositol. 1D-myo-Inositol 3-phosphate + H2O <=> myo-Inositol + Orthophosphate (R01187, EC 3.1.3.25). Catalysed by myo-inositol-1(or 4)-monophosphatase: KBB96_19220.
* 1-Phosphatidyl-D-myo-inositol => Inositol 1-phosphate. 1-Phosphatidyl-D-myo-inositol + H2O <=> Inositol 1-phosphate + 1,2-Diacyl-sn-glycerol (R03332, EC 3.1.4.3). Catalysed by phospholipase C: KBB96_02230.
* Inositol 1-phosphate => myo-Inositol. Inositol 1-phosphate + H2O <=> myo-Inositol + Orthophosphate (R01185, EC 3.1.3.25). Catalysed by myo-inositol-1(or 4)-monophosphatase: KBB96_19220.
* myo-Inositol 4-phosphate => myo-Inositol. myo-Inositol 4-phosphate + H2O <=> myo-Inositol + Orthophosphate (R01186, EC 3.1.3.25). Catalysed by myo-inositol-1(or 4)-monophosphatase: KBB96_19220.
